Pyridoxine 5'-phosphate biosynthesis in Polaribacter filamentus

Class: Cofactor biosynthesis. Proteins placed by automatic annotation (unreviewed entries).

Sub-pathway: pyridoxine 5'-phosphate from D-erythrose 4-phosphate
Step 3 of 5: phosphoserine transaminase (EC 2.6.1.52). Genes: serC (BST83_05385, A0A2S7KVH4)
  4-(phosphooxy)-L-threonine + 2-oxoglutarate = (R)-3-hydroxy-2-oxo-4-phosphooxybutanoate + L-glutamate [RHEA:16573]
  O-phospho-L-serine + 2-oxoglutarate = 3-phosphooxypyruvate + L-glutamate [RHEA:14329]
Step 5 of 5: pyridoxine 5'-phosphate synthase (EC 2.6.99.2). Genes: pdxJ (BST83_14485, A0A2S7L008)
  3-amino-2-oxopropyl phosphate + 1-deoxy-D-xylulose 5-phosphate = pyridoxine 5'-phosphate + phosphate + 2 H2O + H(+) [RHEA:15265]
